Organism: Mus musculus

Inferred computationally, by protein orthology, from the curated human pathway; names of forms and residue numbers follow that pathway's proteins.

Steps:

Reaction 1: Down Regulation of Emi1 through Phosphorylation of Emi1
Reaction: ATP + FBXO5 -> ADP + p-FBXO5 (Fbxo5)
Takes place in: nucleoplasm
Enzyme or catalyst: p-T210-PLK1 (Plk1), protein serine/threonine kinase activity (EC 2.7.11.-)
Where:
  p-FBXO5 (Fbxo5): with phosphorylated residue
  p-T210-PLK1 (Plk1): with O-phospho-L-threonine at 210
Evidence (PubMed): 15469984, 15148369
Follows, from another pathway: Cytosolic PLK1 translocates to the nucleus

Members (2): Fbxo5, Plk1

Pathway: Mitotic Metaphase/Anaphase Transition
Reactome R-MMU-68881; GO: metaphase/anaphase transition of mitotic cell cycle (GO:0007091)

Part of: Mitotic Metaphase and Anaphase